Cholesterol biosynthesis II (via 24,25-dihydrolanosterol)

Organism: Prunus persica
Source: Plant Reactome R-PPE-1119286; GO: obsolete cholesterol biosynthetic process via 24,25-dihydrolanosterol (GO:0033488)

Inferred computationally, by protein orthology, from the curated rice pathway; names of forms and residue numbers follow that pathway's proteins.

Part of: Fatty acid and lipid metabolism

Steps, following the curated links (steps without a link are placed after those that make their inputs):

1. 4,4-dimethyl-5alpha-cholesta-8-en-3-beta-ol+O2+NAD(P)H->4alpha-hydroxymethyl-4beta-methyl-5alpha-cholesta-8-en-3beta-ol+H2O+NAD(P)+
4,4-dimethyl-5alpha-cholesta-8-en-3-beta-ol + O2 + NAD(P)H → 4alpha-hydroxymethyl-4beta-methyl-5alpha-cholesta-8-en-3beta-ol + H2O + NAD(P)+
Compartment: cytosol
Catalyst: LOC18773152, C-4 methylsterol oxidase activity (EC 1.14.18.9)
Where:
  NAD(P)H = any of NADH, NADPH
  NAD(P)+ = any of NAD+, NADP+
Leads to: step 2

2. 4alpha-hydroxymethyl-4beta-methyl-5alpha-cholesta-8-en-3beta-ol+O2+NAD(P)H->4alpha-formyl-4beta-methyl-5alpha-cholesta-8-en-3beta-ol+H2O+NAD(P)+
4alpha-hydroxymethyl-4beta-methyl-5alpha-cholesta-8-en-3beta-ol + O2 + NAD(P)H → 4alpha-formyl-4beta-methyl-5alpha-cholesta-8-en-3beta-ol + H2O + NAD(P)+
Compartment: cytosol
Catalyst: LOC18773152, C-4 methylsterol oxidase activity (EC 1.14.18.9)
Leads to: step 3

3. 4alpha-formyl-4beta-methyl-5alpha-cholesta-8-en-3beta-ol+O2+NAD(P)H->4alpha-carboxy-4beta-methyl-5alpha-cholesta-8-en-3beta-ol+H2O+NAD(P)+
4alpha-formyl-4beta-methyl-5alpha-cholesta-8-en-3beta-ol + O2 + NAD(P)H → 4alpha-carboxy-4beta-methyl-5alpha-cholesta-8-en-3beta-ol + H2O + NAD(P)+
Compartment: cytosol
Catalyst: LOC18773152, C-4 methylsterol oxidase activity (EC 1.14.18.9)

4. 4alpha-methyl-cholesta-8-enol+O2+NAD(P)H->4alpha-hydroxymethyl-5alpha-cholesta-8-en-3beta-ol+H2O+NAD(P)+
4alpha-methyl-cholesta-8-enol + O2 + NAD(P)H → 4alpha-hydroxymethyl-5alpha-cholesta-8-en-3beta-ol + H2O + NAD(P)+
Compartment: cytosol
Catalyst: LOC18773152, C-4 methylsterol oxidase activity (EC 1.14.18.9)
Leads to: step 5

5. 4alpha-hydroxymethyl-5alpha-cholesta-8-en-3beta-ol+O2+NAD(P)H->4alpha-formyl-5alpha-cholesta-8-en-3beta-ol+H2O+NAD(P)+
4alpha-hydroxymethyl-5alpha-cholesta-8-en-3beta-ol + O2 + NAD(P)H → 4alpha-formyl-5alpha-cholesta-8-en-3beta-ol + H2O + NAD(P)+
Compartment: cytosol
Catalyst: LOC18773152, C-4 methylsterol oxidase activity (EC 1.14.18.9)
Leads to: step 6

6. 4alpha-formyl-5alpha-cholesta-8-en-3beta-ol+O2+NAD(P)H->4alpha-carboxy-5alpha-cholesta-8-en-3beta-ol+H2O+NAD(P)+
4alpha-formyl-5alpha-cholesta-8-en-3beta-ol + O2 + NAD(P)H → 4alpha-carboxy-5alpha-cholesta-8-en-3beta-ol + H2O + NAD(P)+
Compartment: cytosol
Catalyst: LOC18773152, C-4 methylsterol oxidase activity (EC 1.14.18.9)

7. Farnesyl-diphosphate farnesyltransferase
FAPP → PPi + PSQPP
Compartment: cytosol
Catalyst: LOC18766621, obsolete farnesyl-diphosphate farnesyltransferase activity (EC 2.5.1.21)
Where:
  FAPP = 2-trans,6-trans-farnesyl diphosphate(3-)
  PSQPP = presqualene diphosphate
Leads to: step 8

8. presqualene diphosphate+NAD(P)H->squalene+NAD(P)++diphosphate
PSQPP + NAD(P)H → SQNE + NAD(P)+ + PPi
Compartment: cytosol
Catalyst: LOC18766621, obsolete farnesyl-diphosphate farnesyltransferase activity (EC 2.5.1.21)
Where:
  SQNE = squalene

9. zymostenol->lathosterol
ZSOL → lathosterol
Compartment: cytosol
Catalyst: LOC18793484, cholestenol delta-isomerase activity (EC 5.3.3.5)
Where:
  ZSOL = zymosterol
  lathosterol = 5alpha-cholest-7-en-3beta-ol

Members (3): LOC18766621, LOC18773152, LOC18793484